One subsystem of AGORA2 Enterococcus cecorum DSM 20682, a genome-scale metabolic model of Enterococcus cecorum DSM 20682, version 2.01: 13 reactions and 12 genes.

1. arabinose-5-phosphate isomerase, EC 5.3.1.13
   D-ribulose 5-phosphate(2-) <-> D-Arabinose 5-phosphate  (cytosol)
   Genes: g.29600.CDS.1633
   MetaNetX MNXR300

2. L-arabinitol:NADP oxidoreductase, EC 1.1.1.21
   L-arabinitol + NADP+ <-> L-arabinose + H+ + NADPH  (cytosol)
   Genes: g.29600.CDS.149
   MetaNetX MNXR757

3. L-arabinose isomerase, EC 5.3.1.4
   L-arabinose <-> L-Ribulose  (cytosol)
   Genes: g.29600.CDS.104
   MetaNetX MNXR5440

4. D ribose aldose ketose isomerase
   D-ribose <-> D-ribulose  (cytosol)
   Genes: g.29600.CDS.927
   MetaNetX MNXR71594

5. glucuronate isomerase (D-glucuronate), EC 5.3.1.12
   D-glucuronate <-> D-Fructuronate  (cytosol)
   Genes: g.29600.CDS.91
   MetaNetX MNXR2849

6. Mannonate oxidoreductase, EC 1.1.1.57
   D-Mannonate + NAD+ <-> D-Fructuronate + H+ + NADH  (cytosol)
   Genes: g.29600.CDS.571
   MetaNetX MNXR3421

7. glucuronate isomerase (D-galacturonate), EC 5.3.1.12
   D-Galacturonate <-> D-Tagaturonate  (cytosol)
   Genes: g.29600.CDS.91
   MetaNetX MNXR84894

8. D-mannonate hydrolyase, EC 4.2.1.8
   D-Mannonate -> 2-Dehydro-3-deoxy-D-gluconate + H2O  (cytosol)
   Genes: g.29600.CDS.923
   MetaNetX MNXR3617

9. 2-dehydro-3-deoxygluconokinase, EC 2.7.1.178, 2.7.1.45
   2-Dehydro-3-deoxy-D-gluconate + ATP -> 2-Dehydro-3-deoxy-D-gluconate 6-phosphate + ADP + H+  (cytosol)
   Genes: 1121864.3.peg.2065

10. L-ribulose-5-phosphate 3-epimerase, EC 5.1.3.22, 5.-.-.-
   L-Ribulose 5-phosphate <-> L-Xylulose 5-phosphate  (cytosol)
   Genes: 1121864.4.349_38.peg
   MetaNetX MNXR5347

11. L-ribulose-phosphate 4-epimerase, EC 5.1.3.4
   L-Ribulose 5-phosphate <-> D-xylulose 5-phosphate(2-)  (cytosol)
   Genes: g.29600.CDS.117
   MetaNetX MNXR4588

12. UDPglucoseNAD+ oxidoreductase, EC 1.1.1.22
   H2O + 2 NAD+ + UDPglucose <-> 3 H+ + 2 NADH + UDP-D-glucuronate  (cytosol)
   Genes: g.29600.CDS.1819
   MetaNetX MNXR70030

13. xylose isomerase, EC 5.3.1.5
   aldehydo-D-xylose <-> D-xylulose  (cytosol)
   Genes: g.29600.CDS.1643
   MetaNetX MNXR93714

Subsystem: Pentose and glucuronate interconversions